Protoheme biosynthesis in Brenthis ino

Class: Porphyrin-containing compound metabolism. Proteins placed by automatic annotation (unreviewed entries).

Sub-pathway: protoheme from protoporphyrin-IX
Step 1 of 1: protoporphyrin ferrochelatase (EC 4.98.1.1). Genes: BINO364_LOCUS16019 (A0A8J9YG42)
  heme b + 2 H(+) = protoporphyrin IX + Fe(2+) [RHEA:22584]
